Organism: Triticum turgidum
Source: MapMan bin assignment (PLAZA 5.0)

Catalytic component NAA30 (2):
TRITD1Av1G060140, TRITD1Bv1G066460

Auxiliary component NAA35 (2):
TRITD6Av1G213790, TRITD6Bv1G212030

MapMan bin: Protein modification > acetylation > NatC N-terminal acetylase complex
Identifier: 18.2.3
Parent bin: Protein modification > acetylation
Child terms with annotated genes: Protein modification > acetylation > NatC N-terminal acetylase complex > catalytic component NAA30 (2); Protein modification > acetylation > NatC N-terminal acetylase complex > auxiliary component NAA35 (2)
